Hoxc8
Organism: Rattus norvegicus (translated from human by orthology)
Identifier: F1MAK7

Regulation collected from pathway and interaction resources:
1. Kmt2a activates Hoxc8 [SPIKE; PMID 16199523, 20677832]
2. Smad1 inhibits Hoxc8 [HINT, HPRD, Lit-BM-17, Wang; PMID 10224145, 11139569]
3. Smad6 activates Hoxc8 [HPRD, Lit-BM-17, SIGNOR, SignaLink3; PMID 10722652, 23331499]
4. Bmpr1a (Bone morphogenetic protein receptor type-1A) acts on Hoxc8 [HPRD, PhosphoPoint; PMID 11139569]
5. Bptf induces transcription of Hoxc8 [TRRUST, DoRothEA confidence D; PMID 16728976]
6. Transcription factors without a cited paper, each regulates transcription of Hoxc8: Kmt2a [TFe, DoRothEA confidence A]
7. Binding partners, no direction known: Abl1 [DOMINO, SPIKE; PMID 17474147]; Fyn [DOMINO, SPIKE; PMID 17474147]; Mapk8ip2 [HINT, HuRI; PMID 33961781]; Nck1 [DOMINO, SPIKE; PMID 17474147]; Pbx1 [BioGRID, HuRI; PMID 16637071]; Snx17 [HINT, HuRI, IntAct; PMID 33961781, 32296183]; Src [DOMINO, SPIKE; PMID 17474147]